L-phenylalanine biosynthesis in Psychrobacter sanguinis

Class: Amino-acid biosynthesis. Proteins placed by automatic annotation (unreviewed entries).

Sub-pathway: phenylpyruvate from prephenate
Step 1 of 1: prephenate dehydratase (EC 4.2.1.51); chorismate mutase (EC 5.4.99.5). Genes: pheA (GB996_10935, A0A844M2Z3)
  prephenate + H(+) = 3-phenylpyruvate + CO2 + H2O [RHEA:21648]
  chorismate = prephenate [RHEA:13897]
